# Clade-specific metabolism > Brassicaceae > glucosinolate biosynthesis > benzenic and indolic core structure

Organism: Amborella trichopoda
Source: MapMan bin assignment (PLAZA 5.0)

Clade-specific metabolism > Brassicaceae > glucosinolate biosynthesis > benzenic and indolic core structure > glutathione S-transferase (1):
ATR0763G109

Identifier: 30.1.1.6
Parent bin: Clade-specific metabolism > Brassicaceae > glucosinolate biosynthesis
Child terms with annotated genes: Clade-specific metabolism > Brassicaceae > glucosinolate biosynthesis > benzenic and indolic core structure > glutathione S-transferase (1)
